Organism: Chania multitudinisentens RB-25, genome GCF_000520015.2 (Gammaproteobacteria); 10 of 11 orthologous groups of one pathway present.

- Gdh, Glucose 1-dehydrogenase (COG1063; EC 1.1.1.47): Z042_RS04530 (WP_024913496.1, 341 aa), Z042_RS11320 (WP_024912610.1, 370 aa), Z042_RS19740 (WP_024911747.1, 344 aa), Z042_RS20210 (WP_024911653.1, 341 aa), Z042_RS21980 (WP_024913834.1, 355 aa)
- Gld, Glucose 1-dehydrogenase (COG2303; EC 1.1.5.9): Z042_RS10585 (WP_024913186.1, 542 aa), Z042_RS16085 (WP_024910660.1, 556 aa), Z042_RS24320 (WP_024913732.1, 535 aa)
- Gnl, Gluconolactonase (COG3386; EC 3.1.1.17): Z042_RS09100 (WP_037405410.1, 282 aa)
- GntK, Gluconate kinase (COG3265; EC 2.7.1.12): Z042_RS05455 (WP_024914358.1, 168 aa)
- GntF, Gluconate kinase (COG1070; EC 2.7.1.12): Z042_RS04625 (WP_236849255.1, 471 aa), Z042_RS06250 (WP_024913365.1, 482 aa), Z042_RS09080 (WP_024910000.1, 497 aa), Z042_RS15805 (WP_024910716.1, 487 aa), Z042_RS19745 (WP_024911746.1, 505 aa), Z042_RS20115 (WP_024911672.1, 509 aa), Z042_RS21415 (WP_024913945.1, 487 aa), Z042_RS21960 (WP_024913838.1, 495 aa)
- Gad, Gluconate dehydratase (COG4948; EC 4.2.1.39): Z042_RS11750 (WP_024913408.1, 385 aa), Z042_RS14365 (WP_024910992.1, 369 aa), Z042_RS15600 (WP_037405783.1, 321 aa), Z042_RS20425 (WP_024911611.1, 384 aa), Z042_RS23970 (WP_024912131.1, 444 aa)
- CutA, Glyceraldehyde dehydrogenase large chain (COG1529; EC 1.2.99.8): Z042_RS09425 (WP_024910067.1, 1071 aa)
- CutB, Glyceraldehyde dehydrogenase medium chain (COG1319; EC 1.2.99.8): Z042_RS09425 (WP_024910067.1, 1071 aa)
- CutC, Glyceraldehyde dehydrogenase small chain (COG2080; EC 1.2.99.8): Z042_RS09420 (WP_024910066.1, 153 aa)
- GarK, Glycerate 2-kinase (COG1929; EC 2.7.1.165): Z042_RS23955 (WP_024912128.1, 378 aa)
Not found in this genome: GckA (COG2379)

Pathway or system: Non-phosphorylated Entner-Doudoroff pathway.
